Pathway: Glycolysis / Gluconeogenesis - Thermomonas aquatica
KEGG pathway thes00010
Organism: Thermomonas aquatica (Prokaryotes > Bacteria > other Gammaproteobacteria > Thermomonas)
Genes are placed on KEGG's reference pathway by orthology. The organism may not use every step.
Class: Metabolism > Carbohydrate metabolism

Glycolysis (Embden-Meyerhof pathway), glucose => pyruvate (module M00001, complete in this genome)
1. alpha-D-Glucose => alpha-D-Glucose 6-phosphate. ATP + alpha-D-Glucose <=> ADP + alpha-D-Glucose 6-phosphate (R01786, EC 2.7.1.2). Catalysed by glucokinase: FHQ07_09745, FHQ07_13270, glk (FHQ07_13700).
2. alpha-D-Glucose 6-phosphate <=> D-Fructose 6-phosphate (R13199, EC 5.3.1.9). Catalysed by glucose-6-phosphate isomerase: FHQ07_13835.
3. D-Fructose 6-phosphate => D-Fructose 1,6-bisphosphate. ATP + D-Fructose 6-phosphate <=> ADP + D-Fructose 1,6-bisphosphate (R00756, EC 2.7.1.11). Catalysed by ATP-dependent phosphofructokinase / diphosphate-dependent phosphofructokinase: FHQ07_10820.
4. D-Fructose 1,6-bisphosphate <=> Glycerone phosphate + D-Glyceraldehyde 3-phosphate (R01068, EC 4.1.2.13). Catalysed by fructose-bisphosphate aldolase, class I: FHQ07_11240.
5. Glycerone phosphate <=> D-Glyceraldehyde 3-phosphate. D-Glyceraldehyde 3-phosphate <=> Glycerone phosphate (R01015, EC 5.3.1.1). Catalysed by triosephosphate isomerase (TIM): FHQ07_14070.
6. D-Glyceraldehyde 3-phosphate <=> 3-Phospho-D-glyceroyl phosphate. D-Glyceraldehyde 3-phosphate + Orthophosphate + NAD+ <=> 3-Phospho-D-glyceroyl phosphate + NADH + H+ (R01061, EC 1.2.1.12). Catalysed by glyceraldehyde 3-phosphate dehydrogenase (phosphorylating): gap (FHQ07_11210).
7. 3-Phospho-D-glyceroyl phosphate <=> 3-Phospho-D-glycerate. ATP + 3-Phospho-D-glycerate <=> ADP + 3-Phospho-D-glyceroyl phosphate (R01512, EC 2.7.2.3). Catalysed by phosphoglycerate kinase: FHQ07_11225.
8. 3-Phospho-D-glycerate <=> 2-Phospho-D-glycerate. 2-Phospho-D-glycerate <=> 3-Phospho-D-glycerate (R01518, EC 5.4.2.12). Catalysed by 2,3-bisphosphoglycerate-independent phosphoglycerate mutase: FHQ07_09590.
9. 2-Phospho-D-glycerate <=> Phosphoenolpyruvate. 2-Phospho-D-glycerate <=> Phosphoenolpyruvate + H2O (R00658, EC 4.2.1.11). Catalysed by enolase 1/2/3: FHQ07_04185.
10. Phosphoenolpyruvate => Pyruvate. ATP + Pyruvate <=> ADP + Phosphoenolpyruvate (R00200, EC 2.7.1.40). Catalysed by pyruvate kinase: pyk (FHQ07_11230).

Gluconeogenesis, oxaloacetate => fructose-6P (module M00003, complete in this genome)
1. Oxaloacetate => Phosphoenolpyruvate. GTP + Oxaloacetate <=> GDP + Phosphoenolpyruvate + CO2 (R00431, EC 4.1.1.32). Catalysed by phosphoenolpyruvate carboxykinase (GTP): FHQ07_11520. Alternatively: ITP + Oxaloacetate <=> IDP + Phosphoenolpyruvate + CO2 (R00726, EC 4.1.1.32). Catalysed by phosphoenolpyruvate carboxykinase (GTP): FHQ07_11520.
2. Phosphoenolpyruvate <=> 2-Phospho-D-glycerate. Reaction R00658 (FHQ07_04185), as in step 9 of module M00001.
3. 2-Phospho-D-glycerate <=> 3-Phospho-D-glycerate. Reaction R01518 (FHQ07_09590), as in step 8 of module M00001.
4. 3-Phospho-D-glycerate <=> 3-Phospho-D-glyceroyl phosphate. Reaction R01512 (FHQ07_11225), as in step 7 of module M00001.
5. 3-Phospho-D-glyceroyl phosphate <=> D-Glyceraldehyde 3-phosphate. Reaction R01061 (gap), as in step 6 of module M00001.
6. D-Glyceraldehyde 3-phosphate <=> Glycerone phosphate. Reaction R01015 (FHQ07_14070), as in step 5 of module M00001.
7. Glycerone phosphate + D-Glyceraldehyde 3-phosphate <=> D-Fructose 1,6-bisphosphate. Reaction R01068 (FHQ07_11240), as in step 4 of module M00001.
8. D-Fructose 1,6-bisphosphate => D-Fructose 6-phosphate. D-Fructose 1,6-bisphosphate + H2O <=> D-Fructose 6-phosphate + Orthophosphate (R00762, EC 3.1.3.11). Catalysed by fructose-1,6-bisphosphatase I: FHQ07_08485.

Pyruvate oxidation, pyruvate => acetyl-CoA (module M00307, complete in this genome)
1. Pyruvate + Thiamin diphosphate => 2-(alpha-Hydroxyethyl)thiamine diphosphate. Pyruvate + Thiamin diphosphate <=> 2-(alpha-Hydroxyethyl)thiamine diphosphate + CO2 (R00014, EC 1.2.4.1). Catalysed by pyruvate dehydrogenase E1 component: aceE (FHQ07_09935).
2. 2-(alpha-Hydroxyethyl)thiamine diphosphate + Enzyme N6-(lipoyl)lysine <=> [Dihydrolipoyllysine-residue acetyltransferase] S-acetyldihydrolipoyllysine + Thiamin diphosphate (R03270, EC 1.2.4.1). Catalysed by pyruvate dehydrogenase E1 component: aceE.
3. [Dihydrolipoyllysine-residue acetyltransferase] S-acetyldihydrolipoyllysine <=> Acetyl-CoA + Enzyme N6-(dihydrolipoyl)lysine. Acetyl-CoA + Enzyme N6-(dihydrolipoyl)lysine <=> CoA + [Dihydrolipoyllysine-residue acetyltransferase] S-acetyldihydrolipoyllysine (R02569, EC 2.3.1.12). Catalysed by pyruvate dehydrogenase E2 component (dihydrolipoyllysine-residue acetyltransferase): FHQ07_10130.
Alternative to steps 1-3: Pyruvate => Acetyl-CoA. Pyruvate + CoA + NAD+ <=> Acetyl-CoA + CO2 + NADH + H+ (R00209, EC 1.2.1.104). Catalysed by pyruvate dehydrogenase E1 component: aceE; dihydrolipoyl dehydrogenase: lpdA (FHQ07_01435), lpdA (FHQ07_10140); pyruvate dehydrogenase E2 component (dihydrolipoyllysine-residue acetyltransferase): FHQ07_10130.
4. Enzyme N6-(dihydrolipoyl)lysine <=> Enzyme N6-(lipoyl)lysine. Enzyme N6-(dihydrolipoyl)lysine + NAD+ <=> Enzyme N6-(lipoyl)lysine + NADH + H+ (R07618, EC 1.8.1.4). Catalysed by dihydrolipoyl dehydrogenase: lpdA.

Further reactions
beta-D-Glucose => beta-D-Glucose 6-phosphate. ATP + beta-D-Glucose <=> ADP + beta-D-Glucose 6-phosphate (R01600, EC 2.7.1.2). Catalysed by glucokinase: FHQ07_09745, FHQ07_13270, glk.
alpha-D-Glucose 6-phosphate <=> beta-D-Glucose 6-phosphate (R02739, EC 5.1.3.15, 5.3.1.9). Catalysed by glucose-6-phosphate 1-epimerase: FHQ07_07495; glucose-6-phosphate isomerase: FHQ07_13835.
alpha-D-Glucose 6-phosphate <=> beta-D-Fructose 6-phosphate (R02740, EC 5.3.1.9). Catalysed by glucose-6-phosphate isomerase: FHQ07_13835.
D-Fructose 6-phosphate <=> D-Fructose 1,6-bisphosphate. Diphosphate + D-Fructose 6-phosphate <=> Orthophosphate + D-Fructose 1,6-bisphosphate (R00764, EC 2.7.1.90). Catalysed by ATP-dependent phosphofructokinase / diphosphate-dependent phosphofructokinase: FHQ07_10820.
Pyruvate <=> Phosphoenolpyruvate. ATP + Pyruvate + H2O <=> AMP + Phosphoenolpyruvate + Orthophosphate (R00199, EC 2.7.9.2). Catalysed by pyruvate, water dikinase: ppsA (FHQ07_00785).
Acetate => Acetyl-CoA. ATP + Acetate + CoA <=> AMP + Diphosphate + Acetyl-CoA (R00235, EC 6.2.1.1). Catalysed by acetyl-CoA synthetase: acs (FHQ07_09045).
Ethanol <=> Acetaldehyde. Ethanol + NADP+ <=> Acetaldehyde + NADPH + H+ (R00746, EC 1.1.1.2). Catalysed by alcohol dehydrogenase (NADP+): FHQ07_09345.
Ethanol <=> Acetaldehyde. Ethanol + NAD+ <=> Acetaldehyde + NADH + H+ (R00754, EC 1.1.1.1). Catalysed by S-(hydroxymethyl)glutathione dehydrogenase / alcohol dehydrogenase: FHQ07_09845.
D-Glucose 1-phosphate <=> alpha-D-Glucose 6-phosphate (R00959, EC 5.4.2.2). Catalysed by phosphomannomutase / phosphoglucomutase: FHQ07_09495.

Modules complete in this genome
Glycolysis, core module involving three-carbon compounds (M00002)
Gluconeogenesis, oxaloacetate => fructose-6P (M00003)
Glycolysis (Embden-Meyerhof pathway), glucose => pyruvate (M00001)
Pyruvate oxidation, pyruvate => acetyl-CoA (M00307)
